Carbohydrate-active enzymes of one genome, by CAZy family (locus or protein name [GenBank protein]).
Glycoside Hydrolases (GH) in 68 proteins; GlycosylTransferases (GT) in 45 proteins; Polysaccharide Lyases (PL) in 1 proteins; Carbohydrate Esterases (CE) in 5 proteins; Carbohydrate-Binding Modules (CBM) in 13 proteins

GH1
  HJW96_17855 [QJL51694.1]
  HJW96_04485 [QJL49253.1]
  HJW96_07060 [QJL49734.1]
  HJW96_05020 [QJL49349.1]
  HJW96_05970 [QJL49534.1]
  HJW96_05885 [QJL49517.1]
  HJW96_08340 (AscB) [QJL49970.1]
  HJW96_12215 [QJL50656.1]
GH2
  HJW96_27295 (LacZ) [QJL53638.1]
  HJW96_14040 [QJL50995.1]
GH3
  HJW96_08375 (BglX) [QJL49977.1]
  HJW96_16370 (NagZ) [QJL51423.1]
GH4
  HJW96_24660 [QJL52911.1]
  HJW96_00505 [QJL48512.1]
  HJW96_00105 [QJL48444.1]
  HJW96_13615 [QJL50915.1]
  HJW96_24125 [QJL52825.1]
  HJW96_15665 [QJL51292.1]
GH5+CBM35
  HJW96_05880 [QJL49516.1]
GH8
  HJW96_01285 [QJL48655.1]
  HJW96_01325 (BcsZ) [QJL48662.1]
GH13
  HJW96_01040 [QJL48611.1]
  HJW96_09170 (AmyA) [QJL50118.1]
  HJW96_24135 (TreC) [QJL52827.1]
  HJW96_12865 [QJL50780.1]
GH18
  HJW96_15835 [QJL51325.1]
GH23
  HJW96_04140 (MltC) [QJL49187.1]
  HJW96_06770 (MltF) [QJL49677.1]
  HJW96_24975 [QJL52971.1]
  HJW96_10365 (EmtA) [QJL50333.1]
  HJW96_22450 (SltY) [QJL52533.1]
  HJW96_09870 [QJL50239.1]
GH23+CBM50+CBM50
  HJW96_21200 (MltD) [QJL52307.1]
GH24
  HJW96_17580 [QJL51646.1]
  HJW96_09455 [QJL50165.1]
  HJW96_09765 [QJL53366.1]
GH31
  HJW96_00495 (YicI) [QJL48510.1]
GH32
  HJW96_04960 [QJL53321.1]
  HJW96_19650 [QJL52014.1]
GH36
  HJW96_26175 [QJL53183.1]
GH37
  HJW96_10375 [QJL50335.1]
  HJW96_01390 (TreF) [QJL48673.1]
GH42
  HJW96_20100 [QJL52100.1]
GH43
  HJW96_21785 [QJL52405.1]
GH43+CBM91
  HJW96_23120 [QJL52649.1]
  HJW96_03695 [QJL49111.1]
GH53
  HJW96_20105 [QJL52101.1]
GH77
  HJW96_01800 (MalQ) [QJL48752.1]
GH78
  HJW96_12940 [QJL50793.1]
  HJW96_12600 [QJL50730.1]
GH102
  HJW96_05380 (MltA) [QJL49418.1]
GH103
  HJW96_06060 (MltB) [QJL49552.1]
GH105
  HJW96_09565 [QJL50184.1]
GH186
  HJW96_16585 (MdoG) [QJL51460.1]
  HJW96_12305 [QJL50673.1]
GHnc
  HJW96_29010 [QJL53946.1]
  HJW96_27560 [QJL53683.1]
  HJW96_03875 [QJL49143.1]
  HJW96_15355 [QJL51235.1]
  HJW96_01045 [QJL48612.1]
  HJW96_09410 [QJL50158.1]
  HJW96_23290 [QJL52675.1]
  HJW96_16415 (YceG) [QJL51430.1]
GT2
  HJW96_08700 (fragment) [QJL50038.1]
  HJW96_01505 (ArnC) [QJL48696.1]
  HJW96_16580 (MdoH) [QJL51459.1]
  HJW96_01315 (BcsA) [QJL53287.1]
  HJW96_08790 [QJL50056.1]
  HJW96_00910 [QJL48588.1]
  HJW96_00845 [QJL48575.1]
  HJW96_08800 [QJL50058.1]
  HJW96_08690 [QJL50036.1]
  HJW96_01265 (BcsA) [QJL48651.1]
  HJW96_24600 (PgaC) [QJL52899.1]
  HJW96_00870 [QJL48580.1]
  HJW96_00835 [QJL48573.1]
GT4
  HJW96_00855 [QJL48577.1]
  HJW96_00880 [QJL48582.1]
  HJW96_08705 [QJL50039.1]
  HJW96_08795 [QJL50057.1]
  HJW96_00850 [QJL48576.1]
GT4+GT2
  HJW96_23140 [QJL52652.1]
GT5
  HJW96_01760 (GlgA) [QJL48744.1]
GT9
  HJW96_00890 (RfaF) [QJL48584.1]
  HJW96_00860 (RfaQ) [QJL48578.1]
  HJW96_15945 [QJL53433.1]
  HJW96_00885 (RfaC) [QJL48583.1]
GT19
  HJW96_21355 (LpxB) [QJL52329.1]
GT20
  HJW96_09550 (OtsA) [QJL50181.1]
GT26
  HJW96_25710 (RffM) [QJL53098.1]
GT28
  HJW96_21885 (MurG) [QJL52425.1]
GT30
  HJW96_00840 (WaaA) [QJL48574.1]
GT35
  HJW96_01795 (MalP) [QJL48751.1]
  HJW96_01765 (GlgP) [QJL48745.1]
GT51
  HJW96_06935 (PbpC) [QJL49709.1]
  HJW96_21510 (MrcB) [QJL52360.1]
  HJW96_01895 (MrcA) [QJL48771.1]
  HJW96_02635 (MtgA) [QJL48913.1]
GT56
  HJW96_25720 [QJL53100.1]
GT83
  HJW96_01520 (ArnT) [QJL48699.1]
GT111+GT8
  HJW96_08780 [QJL50054.1]
GT119
  HJW96_21890 (FtsW) [QJL52426.1]
  HJW96_18810 (MrdB) [QJL51854.1]
GT120
  HJW96_25715 (WzyE) [QJL53099.1]
GT121
  HJW96_00875 [QJL48581.1]
GTnc
  HJW96_08695 [QJL50037.1]
PL22
  HJW96_04925 [QJL49332.1]
CE4
  HJW96_13155 (PuuE) [QJL50832.1]
CE4+GH153
  HJW96_24595 (PgaB) [QJL52898.1]
CE8
  HJW96_18165 [QJL51755.1]
CE9
  HJW96_18650 (NagA) [QJL51832.1]
CE11
  HJW96_21855 (LpxC) [QJL52419.1]
CBM34+GH13
  HJW96_20615 (MalZ) [QJL52201.1]
CBM41+CBM48+GH13
  HJW96_21525 (PulA) [QJL52362.1]
CBM48+GH13
  HJW96_01745 (GlgB) [QJL48741.1]
  HJW96_01750 (GlgX) [QJL48742.1]
CBM50
  HJW96_10000 (MepM) [QJL50264.1]
  HJW96_13410 (LysM) [QJL50880.1]
  HJW96_04560 [QJL49267.1]
  HJW96_05705 (NlpD) [QJL49481.1]

Together, these records describe Klebsiella pneumoniae C16KP0053.